Hydrogen sulfide biosynthesis in Metarhizium rileyi

Class: Sulfur metabolism. Proteins placed by automatic annotation (unreviewed entries).

Sub-pathway: sulfite from sulfate
Step 1 of 3: sulfate adenylyltransferase (EC 2.7.7.4); adenylyl-sulfate kinase (EC 2.7.1.25). Genes: MET3 (NOR_03755, A0A167FAK8)
  sulfate + ATP + H(+) = adenosine 5'-phosphosulfate + diphosphate [RHEA:18133]
  adenosine 5'-phosphosulfate + ATP = 3'-phosphoadenylyl sulfate + ADP + H(+) [RHEA:24152]
